Peptide metabolism in Collinsella aerofaciens ERR1203940
Subsystem of AGORA2 Collinsella aerofaciens ERR1203940, a genome-scale metabolic model of Collinsella aerofaciens ERR1203940, version 2.01. It holds 18 reactions and 5 genes.

- L-alanyl-L-aspartate + Water <-> L-alanine + L-aspartate in the cytosol. Hydrolysis of L-alanyl-L-aspartate (EC 3.4.11.23), encoded by (ERR1203940.contigs.RAST.CDS.1573 or ERR1203940.contigs.RAST.CDS.356) or (ERR1203940.contigs.RAST.CDS.1624 or ERR1203940.contigs.RAST.CDS.962) or ERR1203940.contigs.RAST.CDS.1507.
- L-alanyl-L-glutamine + Water <-> L-alanine + L-glutamine in the cytosol. Hydrolysis of L-alanyl-L-glutamine (EC 3.4.11.23), encoded by (ERR1203940.contigs.RAST.CDS.1573 or ERR1203940.contigs.RAST.CDS.356) or (ERR1203940.contigs.RAST.CDS.962 or ERR1203940.contigs.RAST.CDS.1624) or ERR1203940.contigs.RAST.CDS.1507.
- L-alanyl-L-glutamate + Water <-> L-alanine + L-glutamate in the cytosol. Hydrolysis of L-alanyl-L-glutamate (EC 3.4.11.23), encoded by (ERR1203940.contigs.RAST.CDS.356 or ERR1203940.contigs.RAST.CDS.1573) or (ERR1203940.contigs.RAST.CDS.962 or ERR1203940.contigs.RAST.CDS.1624) or ERR1203940.contigs.RAST.CDS.1507.
- L-alanylglycine + Water <-> L-alanine + Glycine in the cytosol. Hydrolysis of L-alanylglycine (EC 3.4.11.23), encoded by (ERR1203940.contigs.RAST.CDS.1573 or ERR1203940.contigs.RAST.CDS.356) or (ERR1203940.contigs.RAST.CDS.962 or ERR1203940.contigs.RAST.CDS.1624) or ERR1203940.contigs.RAST.CDS.1507.
- L-alanyl-L-histidine + Water <-> L-alanine + L-histidine in the cytosol. Hydrolysis of L-alanyl-L-histidine (EC 3.4.11.23), encoded by (ERR1203940.contigs.RAST.CDS.1573 or ERR1203940.contigs.RAST.CDS.356) or (ERR1203940.contigs.RAST.CDS.962 or ERR1203940.contigs.RAST.CDS.1624) or ERR1203940.contigs.RAST.CDS.1507.
- L-alanyl-L-leucine + Water <-> L-alanine + L-leucine in the cytosol. Hydrolysis of L-alanyl-L-leucine (EC 3.4.11.23), encoded by (ERR1203940.contigs.RAST.CDS.1573 or ERR1203940.contigs.RAST.CDS.356) or (ERR1203940.contigs.RAST.CDS.1624 or ERR1203940.contigs.RAST.CDS.962) or ERR1203940.contigs.RAST.CDS.1507.
- L-alanyl-L-threonine + Water <-> L-alanine + L-threonine in the cytosol. Hydrolysis of L-alanyl-L-threonine (EC 3.4.11.23), encoded by (ERR1203940.contigs.RAST.CDS.1573 or ERR1203940.contigs.RAST.CDS.356) or (ERR1203940.contigs.RAST.CDS.962 or ERR1203940.contigs.RAST.CDS.1624) or ERR1203940.contigs.RAST.CDS.1507.
- Water + L-methionyl-L-alanine <-> L-alanine + L-methionine in the cytosol. Hydrolysis of L-methionyl-L-alanine (EC 3.4.11.23), encoded by (ERR1203940.contigs.RAST.CDS.1573 or ERR1203940.contigs.RAST.CDS.356) or (ERR1203940.contigs.RAST.CDS.1624 or ERR1203940.contigs.RAST.CDS.962) or ERR1203940.contigs.RAST.CDS.1507.
- Glycyl-L-methionine + Water <-> Glycine + L-methionine in the cytosol. Hydrolysis of Glycyl-L-methionine (EC 3.4.11.23), encoded by (ERR1203940.contigs.RAST.CDS.1573 or ERR1203940.contigs.RAST.CDS.356) or (ERR1203940.contigs.RAST.CDS.1624 or ERR1203940.contigs.RAST.CDS.962) or ERR1203940.contigs.RAST.CDS.1507.
- Glycyl-L-asparagine + Water <-> L-asparagine + Glycine in the cytosol. Hydrolysis of Glycyl-L-asparagine (EC 3.4.11.23), encoded by (ERR1203940.contigs.RAST.CDS.356 or ERR1203940.contigs.RAST.CDS.1573) or (ERR1203940.contigs.RAST.CDS.1624 or ERR1203940.contigs.RAST.CDS.962) or ERR1203940.contigs.RAST.CDS.1507.
- Glycyl-L-aspartate + Water <-> L-aspartate + Glycine in the cytosol. Hydrolysis of Glycyl-L-aspartate (EC 3.4.11.23), encoded by (ERR1203940.contigs.RAST.CDS.356 or ERR1203940.contigs.RAST.CDS.1573) or (ERR1203940.contigs.RAST.CDS.1624 or ERR1203940.contigs.RAST.CDS.962) or ERR1203940.contigs.RAST.CDS.1507.
- Glycyl-L-glutamine + Water <-> L-glutamine + Glycine in the cytosol. Hydrolysis of Glycyl-L-glutamine (EC 3.4.11.23), encoded by (ERR1203940.contigs.RAST.CDS.1573 or ERR1203940.contigs.RAST.CDS.356) or (ERR1203940.contigs.RAST.CDS.1624 or ERR1203940.contigs.RAST.CDS.962) or ERR1203940.contigs.RAST.CDS.1507.
- Glycyl-L-glutamate + Water <-> L-glutamate + Glycine in the cytosol. Hydrolysis of Glycyl-L-glutamate (EC 3.4.11.23), encoded by (ERR1203940.contigs.RAST.CDS.356 or ERR1203940.contigs.RAST.CDS.1573) or (ERR1203940.contigs.RAST.CDS.1624 or ERR1203940.contigs.RAST.CDS.962) or ERR1203940.contigs.RAST.CDS.1507.
- Glycylleucine + Water <-> Glycine + L-leucine in the cytosol. Hydrolysis of Glycylleucine (EC 3.4.11.2), encoded by (ERR1203940.contigs.RAST.CDS.356 or ERR1203940.contigs.RAST.CDS.1573) or (ERR1203940.contigs.RAST.CDS.1624 or ERR1203940.contigs.RAST.CDS.962) or ERR1203940.contigs.RAST.CDS.1507.
- Glycylphenylalanine + Water <-> Glycine + L-phenylalanine in the cytosol. Hydrolysis of Glycylphenylalanine (EC 3.4.11.2), encoded by (ERR1203940.contigs.RAST.CDS.1573 or ERR1203940.contigs.RAST.CDS.356) or (ERR1203940.contigs.RAST.CDS.1624 or ERR1203940.contigs.RAST.CDS.962) or ERR1203940.contigs.RAST.CDS.1507.
- Glycylproline + Water <-> Glycine + L-proline in the cytosol. Hydrolysis of Prolylglycine (EC 3.4.13.18), encoded by (ERR1203940.contigs.RAST.CDS.356 or ERR1203940.contigs.RAST.CDS.1573) or (ERR1203940.contigs.RAST.CDS.962 or ERR1203940.contigs.RAST.CDS.1624) or ERR1203940.contigs.RAST.CDS.1507.
- Glycyl-L-tyrosine + Water <-> Glycine + L-tyrosine in the cytosol. Hydrolysis of Glycyl-L-tyrosine (EC 3.4.11.23), encoded by (ERR1203940.contigs.RAST.CDS.356 or ERR1203940.contigs.RAST.CDS.1573) or (ERR1203940.contigs.RAST.CDS.1624 or ERR1203940.contigs.RAST.CDS.962) or ERR1203940.contigs.RAST.CDS.1507.
- Gly-Cys + Water -> L-cysteine + Glycine in the cytosol. Gly-Cys aminopeptidase, encoded by (ERR1203940.contigs.RAST.CDS.1573 or ERR1203940.contigs.RAST.CDS.356) or (ERR1203940.contigs.RAST.CDS.962 or ERR1203940.contigs.RAST.CDS.1624) or ERR1203940.contigs.RAST.CDS.1507.